Organism: Trichinella nelsoni. Proteins placed by automatic annotation (unreviewed entries).

Member: 3-hydroxyisobutyryl-CoA hydrolase (EC 3.1.2.4). Genes: T07_11235 (A0A0V0RAX1), HIBCH (T07_13350, A0A0V0SGX4)
  3-hydroxy-2-methylpropanoyl-CoA + H2O = 3-hydroxy-2-methylpropanoate + CoA + H(+) [RHEA:20888]

Pathway: L-valine degradation (amino-acid degradation) in Trichinella nelsoni.
